Tartrate degradation in Bradyrhizobium cytisi

Class: Carbohydrate acid metabolism. Proteins placed by automatic annotation (unreviewed entries).

Sub-pathway: 2-hydroxy-3-oxosuccinate from L-tartrate
Step 1 of 1: D-malate dehydrogenase (decarboxylating) (EC 1.1.1.83); tartrate decarboxylase (EC 4.1.1.73); tartrate dehydrogenase (EC 1.1.1.93). Genes: FXB38_27810 (A0A5S4WA11)
  (R)-malate + NAD(+) = pyruvate + CO2 + NADH [RHEA:18365]
  (2R,3R)-tartrate + H(+) = (R)-glycerate + CO2 [RHEA:13317]
  (2R,3S)-tartrate + NAD(+) = 2-hydroxy-3-oxosuccinate + NADH + H(+) [RHEA:16457]
  (2R,3R)-tartrate + NAD(+) = 2-hydroxy-3-oxosuccinate + NADH + H(+) [RHEA:15209]
  tartrate + NAD(+) = 2-hydroxy-3-oxosuccinate + NADH + H(+) [RHEA:18853]
Step 1 of 1: D-malate dehydrogenase (decarboxylating) (EC 1.1.1.83); tartrate dehydrogenase (EC 1.1.1.93); tartrate decarboxylase (EC 4.1.1.73). Genes: FXB38_00880 (A0A5S4X628)
  (R)-malate + NAD(+) = pyruvate + CO2 + NADH [RHEA:18365]
  (2R,3R)-tartrate + NAD(+) = 2-hydroxy-3-oxosuccinate + NADH + H(+) [RHEA:15209]
  (2R,3R)-tartrate + H(+) = (R)-glycerate + CO2 [RHEA:13317]
  (2R,3S)-tartrate + NAD(+) = 2-hydroxy-3-oxosuccinate + NADH + H(+) [RHEA:16457]
  tartrate + NAD(+) = 2-hydroxy-3-oxosuccinate + NADH + H(+) [RHEA:18853]
